Organism: Xylella fastidiosa 9a5c, genome GCF_000006725.1 (Gammaproteobacteria); 10 of 11 orthologous groups of one pathway present.

- PrsA, Phosphoribosylpyrophosphate synthetase (COG0462; EC 2.7.6.1): XF_RS11515 (WP_031337143.1, 319 aa)
- HisG, ATP phosphoribosyltransferase (COG0040; EC 2.4.2.17): XF_RS09660 (WP_010894668.1, 304 aa)
- HisI2, Phosphoribosyl-ATP pyrophosphohydrolase (COG0140; EC 3.6.1.31): XF_RS09625 (WP_010894661.1, 206 aa)
- HisI1, Phosphoribosyl-AMP cyclohydrolase (COG0139; EC 3.5.4.19): XF_RS09625 (WP_010894661.1, 206 aa)
- HisA, Phosphoribosylformimino-5-aminoimidazole carboxamide ribonucleotide (ProFAR) isomerase (COG0106; EC 5.3.1.16): XF_RS09635 (WP_010894663.1, 265 aa)
- HisF, Imidazole glycerol-phosphate, synthase subunit (COG0107; EC 4.3.2.10): XF_RS09630 (WP_010894662.1, 257 aa)
- HisH, Imidazole glycerol-phosphate synthase, glutamine amidotransferase subunit (COG0118; EC 4.3.2.10): XF_RS09640 (WP_010894664.1, 200 aa)
- HisB2, Imidazole glycerol-phosphate dehydratase (COG0131; EC 4.2.1.19): XF_RS09645 (WP_010894665.1, 375 aa)
- HisB1/GmhB, Histidinol phosphatase, HAD superfamily (COG0241; EC 3.1.3.15): XF_RS09645 (WP_010894665.1, 375 aa)
- HisD, Histidinol dehydrogenase (COG0141; EC 1.1.1.23): XF_RS09655 (WP_010894667.1, 431 aa)
Not found in this genome: HIS2 (COG1387)

Pathway or system: Histidine biosynthesis.
